Pathway: Mismatch repair - Anoxybacter fermentans
KEGG pathway aft03430
Organism: Anoxybacter fermentans (Prokaryotes > Bacteria > Clostridia > Anoxybacter)
Derived from the reference map by orthology, which does not show that the pathway is active here.
Only part of this genome's gene assignments is listed here.
Class: Genetic Information Processing > Replication and repair

[Genes]
BBF96_00835: DNA ligase (NAD(+)) LigA [K01972; EC 6.5.1.2]
BBF96_15275: DNA polymerase III subunit alpha [K02337; EC 2.7.7.7]
BBF96_13190: single-stranded DNA-binding protein [K03111]
BBF96_00830: ATP-dependent DNA helicase PcrA [K03657; EC 5.6.2.4]
polC (BBF96_02635): DNA polymerase III subunit alpha, Gram-positive type [K03763; EC 2.7.7.7]
